Organism: Mus musculus
Source: Rat Genome Database disease ontology annotations
Evidence codes: ISO sequence orthology

Genes annotated directly (1):
- 4933427D14Rik (RIKEN cDNA 4933427D14 gene): ISO from OMIM; ISO from ClinVar PMID:25741868

Disease: Orofaciodigital Syndrome XV
Identifier: DOID:9005357
Synonyms: OFD15; OFDS XV; ORAL-FACIAL-DIGITAL SYNDROME, TYPE XV
Parent terms: is a orofaciodigital syndrome
